Pyrimidine metabolism in Desulfitibacter alkalitolerans DSM 16504
Subsystem of EMBL GEMs Desulfitibacter alkalitolerans DSM 16504, a genome-scale metabolic model of Desulfitibacter alkalitolerans DSM 16504. It holds 3 reactions and 3 genes.
The model file names no subsystems; reactions are grouped by the subsystem or pathway that their identifiers have in BiGG, VMH, KEGG or MetaCyc, so a group may be only a fragment of its pathway.

1. DCMP deaminase, EC 3.5.4.12
   DCMP + H+ + H2O ⇌ DUMP + Ammonium  (cytosol)
   Genes: WP_028309818.1

2. Pyrimidine-nucleoside phosphorylase (cytosine), EC 2.4.2.2
   Cytosine + Alpha-D-Ribose 1-phosphate → Cytidine + Phosphate  (cytosol)
   Genes: WP_028309510.1

3. Uridine kinase (ITP:Uridine), EC 2.7.1.48
   ITP + Uridine → H+ + IDP + UMP  (cytosol)
   Genes: WP_035270615.1

Genes: WP_028309818.1, WP_028309510.1, WP_035270615.1